Organism: Homo sapiens

Components:
1. ATP6V0E1 (V-type proton ATPase subunit e 1, UniProt O15342)
2. ATP6V0C (V-type proton ATPase 16 kDa proteolipid subunit c, UniProt P27449)
3. AQP5 (Aquaporin-5, UniProt P55064)
4. SLC14A1 (Urea transporter 1, UniProt Q13336)
5. VMA21 (Vacuolar ATPase assembly integral membrane protein VMA21, UniProt Q3ZAQ7)
6. VMA12 (Vacuolar ATPase assembly protein VMA12, UniProt Q8N511)
7. VMA22 (Vacuolar ATPase assembly protein VMA22, UniProt Q96NT0)
8. ATP6V0A4 (V-type proton ATPase 116 kDa subunit a 4, UniProt Q9HBG4)
9. ATP6V0A2 (V-type proton ATPase 116 kDa subunit a 2, UniProt Q9Y487)

hu.MAP: huMAP3_09565.1
Evidence: machine learning method evidence used in automatic assertion (ECO:0008004)

Complex: Predicted complex AQP5-ATP6V0A2-ATP6V0A4-ATP6V0C and others
Complex Portal accession: CPX-19390